# Cyanoamino acid metabolism - Agromyces mangrovi Wang et al. 2018
KEGG pathway amav00460
Organism: Agromyces mangrovi Wang et al. 2018 (Prokaryotes > Bacteria > Actinomycetota > Agromyces)
Projected from a reference pathway through KEGG orthologs, so not all of it need apply to this organism.
Class: Metabolism > Metabolism of other amino acids

Reactions:
- alpha-Aminopropiononitrile => Alanine. alpha-Aminopropiononitrile + 2 H2O <=> Alanine + Ammonia (R03542, EC 3.5.5.1). Catalysed by nitrilase: GCM10025877_02700.
- gamma-Amino-gamma-cyanobutanoate => Glutamate. gamma-Amino-gamma-cyanobutanoate + 2 H2O <=> Glutamate + Ammonia (R01887, EC 3.5.5.1). Catalysed by nitrilase: GCM10025877_02700.
- 3-Cyano-L-alanine => gamma-Glutamyl-beta-cyanoalanine. 3-Cyano-L-alanine + L-Glutamate <=> gamma-Glutamyl-beta-cyanoalanine + H2O (R03970, EC 2.3.2.2). Catalysed by gamma-glutamyltranspeptidase / glutathione hydrolase: ggt (GCM10025877_18730).
- 3-Aminopropiononitrile => gamma-Glutamyl-beta-aminopropiononitrile. 3-Aminopropiononitrile + L-Glutamate <=> gamma-Glutamyl-beta-aminopropiononitrile + H2O (R03971, EC 2.3.2.2). Catalysed by gamma-glutamyltranspeptidase / glutathione hydrolase: ggt.
- Dhurrin => (S)-4-Hydroxymandelonitrile. Dhurrin + H2O <=> (S)-4-Hydroxymandelonitrile + beta-D-Glucose (R10035, EC 3.2.1.21). Catalysed by beta-glucosidase: GCM10025877_08720, GCM10025877_16210, GCM10025877_18150, GCM10025877_20200, bglX_1 (GCM10025877_22280), GCM10025877_22320, GCM10025877_22330, GCM10025877_22340, GCM10025877_22500, bglX_2 (GCM10025877_22710), GCM10025877_23570, GCM10025877_23780, GCM10025877_25640; beta-glucosidase: GCM10025877_16230, GCM10025877_18750, GCM10025877_33640.
- Glycine <=> L-Serine. 5,10-Methylenetetrahydrofolate + Glycine + H2O <=> Tetrahydrofolate + L-Serine (R00945, EC 2.1.2.1). Catalysed by glycine hydroxymethyltransferase: glyA (GCM10025877_06880).
- Prunasin => Mandelonitrile. Prunasin + H2O <=> Mandelonitrile + D-Glucose (R02558, EC 3.2.1.21). Catalysed by beta-glucosidase: GCM10025877_08720, GCM10025877_16210, GCM10025877_18150, GCM10025877_20200, bglX_1, GCM10025877_22320, GCM10025877_22330, GCM10025877_22340, GCM10025877_22500, bglX_2, GCM10025877_23570, GCM10025877_23780, GCM10025877_25640; beta-glucosidase: GCM10025877_16230, GCM10025877_18750, GCM10025877_33640.
- Amygdalin => Prunasin. Prunasin + D-Glucose <=> Amygdalin + H2O (R02985, EC 3.2.1.21). Catalysed by beta-glucosidase: GCM10025877_08720, GCM10025877_16210, GCM10025877_18150, GCM10025877_20200, bglX_1, GCM10025877_22320, GCM10025877_22330, GCM10025877_22340, GCM10025877_22500, bglX_2, GCM10025877_23570, GCM10025877_23780, GCM10025877_25640; beta-glucosidase: GCM10025877_16230, GCM10025877_18750, GCM10025877_33640.
- Lotaustralin => (2R)-2-Hydroxy-2-methylbutanenitrile. Lotaustralin + H2O <=> (2R)-2-Hydroxy-2-methylbutanenitrile + beta-D-Glucose (R10039, EC 3.2.1.21). Catalysed by beta-glucosidase: GCM10025877_08720, GCM10025877_16210, GCM10025877_18150, GCM10025877_20200, bglX_1, GCM10025877_22320, GCM10025877_22330, GCM10025877_22340, GCM10025877_22500, bglX_2, GCM10025877_23570, GCM10025877_23780, GCM10025877_25640; beta-glucosidase: GCM10025877_16230, GCM10025877_18750, GCM10025877_33640.
- Linamarin => Acetone cyanohydrin. Linamarin + H2O <=> Acetone cyanohydrin + beta-D-Glucose (R10040, EC 3.2.1.21). Catalysed by beta-glucosidase: GCM10025877_08720, GCM10025877_16210, GCM10025877_18150, GCM10025877_20200, bglX_1, GCM10025877_22320, GCM10025877_22330, GCM10025877_22340, GCM10025877_22500, bglX_2, GCM10025877_23570, GCM10025877_23780, GCM10025877_25640; beta-glucosidase: GCM10025877_16230, GCM10025877_18750, GCM10025877_33640.
